Organism: Pseudomonas putida. Proteins placed by automatic annotation (unreviewed entries).

Sub-pathway: menaquinol from 1,4-dihydroxy-2-naphthoate
Step 2 of 2: demethylmenaquinone methyltransferase (EC 2.1.1.163); 2-methoxy-6-polyprenyl-1,4-benzoquinol methylase (EC 2.1.1.201). Genes: ubiE (KF715C_ch54900, A0A1L7NKW8)
  a 2-demethylmenaquinol + S-adenosyl-L-methionine = a menaquinol + S-adenosyl-L-homocysteine + H(+) [RHEA:42640]
  a 2-methoxy-6-(all-trans-polyprenyl)benzene-1,4-diol + S-adenosyl-L-methionine = a 5-methoxy-2-methyl-3-(all-trans-polyprenyl)benzene-1,4-diol + S-adenosyl-L-homocysteine + H(+) [RHEA:28286]

Pathway: menaquinone biosynthesis (quinol/quinone metabolism) in Pseudomonas putida.
